Sulfur metabolism in Anaerostipes hadrus ERR1022326
Subsystem of AGORA2 Anaerostipes hadrus ERR1022326, a genome-scale metabolic model of Anaerostipes hadrus ERR1022326, version 2.01. It holds 3 reactions and 5 genes.

reaction | equation | compartment | EC | gene rule | PMID
AMP,sulfite:(FAD) oxidoreductase | AMP + FAD + 2 H+ + Sulfite <=> 5-adenylyl sulfate(2-) + FADH2 | cytosol | 1.8.99.2 | ERR1022326.contigs.RAST.CDS.2523 and ERR1022326.contigs.RAST.CDS.2524 | -
Sulfate adenyltransferase | ATP + GTP + H2O + sulfate => 5-adenylyl sulfate(2-) + GDP + phosphate + Diphosphate | cytosol | 2.7.7.4 | ERR1022326.contigs.RAST.CDS.2525 and ERR1022326.contigs.RAST.CDS.2526 | -
Thioredoxin reductase (EC 1.8.1.9) | H+ + NADPH + Oxidized thioredoxin <=> NADP+ + Reduced thioredoxin | cytosol | 1.8.1.9 | ERR1022326.contigs.RAST.CDS.208 | -